Organism: Oryza sativa ssp. japonica
Source: MapMan bin assignment (PLAZA 5.0)

Genes assigned to this bin (1):
- LOC4343875 (uncharacterized LOC4343875)

MapMan bin: RNA biosynthesis > RNA polymerase III-dependent transcription > TFIIIe transcription factor complex > component RPC31
Identifier: 15.4.5.3
Parent bin: RNA biosynthesis > RNA polymerase III-dependent transcription > TFIIIe transcription factor complex
